MapMan bin: External stimuli response > salinity > gibberellin-abscisic acid signalling pathways crosstalk > ubiquitin protein ligase (XERICO)
Species: Malus domestica
Database: MapMan bin assignment (PLAZA 5.0)
Identifier: 26.6.2.2
Parent bin: External stimuli response > salinity > gibberellin-abscisic acid signalling pathways crosstalk

Genes assigned to this bin (3):
- MD09G1131400
- MD17G1105700
- MD16G1100900
